EMBL GEMs Herpetosiphon geysericola DSM 7119: Transport, extracellular
Organism: Herpetosiphon geysericola DSM 7119
27 reactions and 7 genes.
The model file names no subsystems; reactions are grouped by the subsystem or pathway that their identifiers have in BiGG, VMH, KEGG or MetaCyc, so a group may be only a fragment of its pathway.

1. Acetoacetate transport via proton symport (ACACt2)
   Acetoacetate [extracellular space] + H+ [extracellular space] ⇌ Acetoacetate [cytosol] + H+ [cytosol]

2. Acetaldehyde reversible transport (ACALDt)
   Acetaldehyde [extracellular space] ⇌ Acetaldehyde [cytosol]
   Genes: none (spontaneous)

3. Acetate reversible transport via proton symport (ACt2r)
   Acetate [extracellular space] + H+ [extracellular space] ⇌ Acetate [cytosol] + H+ [cytosol]

4. D arabinose reversible transport (ARAB_Dt)
   D Arabinose [extracellular space] ⇌ D Arabinose [cytosol]

5. Butyrate transport via proton symport, reversible (BUTt2r)
   Butyrate (n-C4:0) [extracellular space] + H+ [extracellular space] ⇌ Butyrate (n-C4:0) [cytosol] + H+ [cytosol]

6. Benzoate transport (diffusion) (BZt)
   Benzoate [extracellular space] ⇌ Benzoate [cytosol]
   Genes: none (spontaneous)

7. CO2 transporter via diffusion (CO2t)
   CO2 [extracellular space] ⇌ CO2 [cytosol]
   Genes: none (spontaneous)

8. M-diaminopimelic acid ABC transport (DAPabc)
   ATP [cytosol] + H2O [cytosol] + Meso-2,6-Diaminoheptanedioate [extracellular space] → Meso-2,6-Diaminoheptanedioate [cytosol] + ADP [cytosol] + H+ [cytosol] + Phosphate [cytosol]

9. D lactate transport via proton symport (D_LACt2)
   H+ [extracellular space] + D-Lactate [extracellular space] ⇌ H+ [cytosol] + D-Lactate [cytosol]

10. Glyceraldehyde facilitated diffusion (GLYALDt)
   D-Glyceraldehyde [extracellular space] ⇌ D-Glyceraldehyde [cytosol]
   Genes: WP_054532771.1

11. Glycolate transport via proton symport, reversible (GLYCLTt2r)
   Glycolate [extracellular space] + H+ [extracellular space] ⇌ Glycolate [cytosol] + H+ [cytosol]

12. Glycerol transport via channel (GLYCt)
   Glycerol [cytosol] ⇌ Glycerol [extracellular space]
   Genes: WP_054532771.1

13. Guanine reversible transport via proton symport (GUAt2r)
   Guanine [extracellular space] + H+ [extracellular space] → Guanine [cytosol] + H+ [cytosol]
   Genes: WP_054533328.1

14. H2O transport via diffusion (H2Ot)
   H2O [extracellular space] ⇌ H2O [cytosol]
   Genes: none (spontaneous)

15. H2St
   Hydrogen sulfide [extracellular space] ⇌ Hydrogen sulfide [cytosol]
   Genes: none (spontaneous)

16. Hypoxanthine reversible transport via proton symport (HXANt2r)
   H+ [extracellular space] + Hypoxanthine [extracellular space] → H+ [cytosol] + Hypoxanthine [cytosol]
   Genes: WP_054533328.1

17. Potassium reversible transport  via proton symport (Kt2r)
   H+ [extracellular space] + Potassium [extracellular space] → H+ [cytosol] + Potassium [cytosol]
   Genes: WP_054533073.1

18. Lactose transport via proton symport (LCTSt)
   H+ [extracellular space] + Lactose [extracellular space] ⇌ H+ [cytosol] + Lactose [cytosol]

19. Methanol diffusion (MEOHt2)
   Methanol [extracellular space] ⇌ Methanol [cytosol]

20. Sodium proton antiporter  HNA is 11 (NAt3_1)
   Sodium [cytosol] + H+ [extracellular space] → H+ [cytosol] + Sodium [extracellular space]
   Genes: WP_054532769.1 or WP_054535088.1

21. Ammonia reversible transport (NH4t)
   Ammonium [extracellular space] ⇌ Ammonium [cytosol]
   Genes: WP_054533922.1 (can also be spontaneous)

22. NO transport (diffusion) (NOt)
   Nitric oxide [extracellular space] ⇌ Nitric oxide [cytosol]

23. O2 transport  diffusion (O2t)
   O2 [extracellular space] ⇌ O2 [cytosol]
   Genes: none (spontaneous)

24. Pyridoxine transport via diffusion (PYDXNtr)
   Pyridoxine [extracellular space] ⇌ Pyridoxine [cytosol]

25. Spermidine transport out via proton antiport (SPMDt3)
   Spermidine [cytosol] + H+ [extracellular space] → H+ [cytosol] + Spermidine [extracellular space]
   Genes: WP_054533406.1

26. Thiamine transport in via proton symport (THMt2)
   H+ [extracellular space] + Thiamin [extracellular space] → H+ [cytosol] + Thiamin [cytosol]

27. Urea transport via facilitate diffusion (UREAt)
   Urea [extracellular space] ⇌ Urea [cytosol]
   Genes: WP_054532771.1